Organism: Cajanus cajan
Source: PlantRegMap
Method: promoter scan with the factor's binding motif, no further support

Genes with the motif in their promoter (200):
C.cajan_40530, C.cajan_00507, C.cajan_21303, C.cajan_02538, C.cajan_03586, C.cajan_24178, C.cajan_10956, C.cajan_46277, C.cajan_45056, C.cajan_30915, C.cajan_45173, C.cajan_37008, C.cajan_12414, C.cajan_43006, C.cajan_47194, C.cajan_44735, C.cajan_24079, C.cajan_13000, C.cajan_32002, C.cajan_20304, C.cajan_07680, C.cajan_39524, C.cajan_35620, C.cajan_23710, C.cajan_34222,
C.cajan_00602, C.cajan_45244, C.cajan_42094, C.cajan_15831, C.cajan_18261, C.cajan_36693, C.cajan_10254, C.cajan_24170, C.cajan_13206, C.cajan_10445, C.cajan_18815, C.cajan_44785, C.cajan_02571, C.cajan_21913, C.cajan_43151, C.cajan_21743, C.cajan_09800, C.cajan_21398, C.cajan_17004, C.cajan_35746, C.cajan_23206, C.cajan_34063, C.cajan_28672, C.cajan_45089, C.cajan_22268,
C.cajan_17295, C.cajan_29344, C.cajan_42091, C.cajan_15015, C.cajan_39743, C.cajan_15131, C.cajan_31664, C.cajan_36385, C.cajan_33688, C.cajan_08297, C.cajan_20427, C.cajan_28173, C.cajan_19231, C.cajan_05118, C.cajan_27873, C.cajan_43860, C.cajan_12681, C.cajan_09725, C.cajan_19806, C.cajan_41385, C.cajan_28228, C.cajan_31887, C.cajan_32486, C.cajan_43349, C.cajan_46453,
C.cajan_29106, C.cajan_25213, C.cajan_43594, C.cajan_02642, C.cajan_41888, C.cajan_42474, C.cajan_40509, C.cajan_10348, C.cajan_14312, C.cajan_08420, C.cajan_48530, C.cajan_31275, C.cajan_00323, C.cajan_18489, C.cajan_09128, C.cajan_48037, C.cajan_08274, C.cajan_01140, C.cajan_33391, C.cajan_42651, C.cajan_44155, C.cajan_25900, C.cajan_30549, C.cajan_32586, C.cajan_22380,
C.cajan_25140, C.cajan_02691, C.cajan_36320, C.cajan_37137, C.cajan_39418, C.cajan_07660, C.cajan_09830, C.cajan_30645, C.cajan_01832, C.cajan_01846, C.cajan_41812, C.cajan_36158, C.cajan_12251, C.cajan_05823, C.cajan_15028, C.cajan_08626, C.cajan_08481, C.cajan_12934, C.cajan_31867, C.cajan_41352, C.cajan_06169, C.cajan_10995, C.cajan_28697, C.cajan_41046, C.cajan_11052,
C.cajan_28194, C.cajan_37733, C.cajan_30553, C.cajan_31819, C.cajan_35053, C.cajan_07620, C.cajan_07225, C.cajan_17589, C.cajan_28930, C.cajan_28979, C.cajan_34457, C.cajan_06898, C.cajan_30050, C.cajan_26695, C.cajan_35100, C.cajan_12370, C.cajan_02890, C.cajan_48290, C.cajan_29614, C.cajan_02011, C.cajan_04254, C.cajan_25454, C.cajan_01680, C.cajan_24338, C.cajan_02528,
C.cajan_12948, C.cajan_40341, C.cajan_38849, C.cajan_34146, C.cajan_11566, C.cajan_37136, C.cajan_45870, C.cajan_22300, C.cajan_13545, C.cajan_05706, C.cajan_12767, C.cajan_31702, C.cajan_39005, C.cajan_35481, C.cajan_35417, C.cajan_00657, C.cajan_22439, C.cajan_42689, C.cajan_35753, C.cajan_08757, C.cajan_18709, C.cajan_44340, C.cajan_03274, C.cajan_27216, C.cajan_36161,
C.cajan_44233, C.cajan_40062, C.cajan_47698, C.cajan_03324, C.cajan_30171, C.cajan_02532, C.cajan_40014, C.cajan_15302, C.cajan_45712, C.cajan_03787, C.cajan_45351, C.cajan_26328, C.cajan_39356, C.cajan_32473, C.cajan_16961, C.cajan_24954, C.cajan_28439, C.cajan_29101, C.cajan_11717, C.cajan_15493, C.cajan_18807, C.cajan_40726, C.cajan_33274, C.cajan_46278, C.cajan_03085

Regulon: C.cajan_21152 targets
